S-adenosylmethioninamine biosynthesis in Photorhabdus hindustanensis

Class: Amine and polyamine biosynthesis. Proteins placed by automatic annotation (unreviewed entries).

Sub-pathway: S-adenosylmethioninamine from S-adenosyl-L-methionine
Step 1 of 1: adenosylmethionine decarboxylase (EC 4.1.1.50). Genes: speD (C6H66_15655, A0A2S8PYX2)
  S-adenosyl-L-methionine + H(+) = S-adenosyl 3-(methylsulfanyl)propylamine + CO2 [RHEA:15981]
